D-alanine biosynthesis in Clostridium neonatale

Class: Amino-acid biosynthesis. Proteins placed by automatic annotation (unreviewed entries).

Sub-pathway: D-alanine from L-alanine
Step 1 of 1: alanine racemase (EC 5.1.1.1). Genes: alr (CQ394_15510, A0A2A7ME63), alr (CQ394_06570, A0A2A7MJR0)
  L-alanine = D-alanine [RHEA:20249]
